Menaquinone biosynthesis in Rhinolophus ferrumequinum

Class: Quinol/quinone metabolism. Proteins placed by automatic annotation (unreviewed entries).

Member: 4-hydroxybenzoate polyprenyltransferase (EC 2.5.1.39). Genes: UBIAD1 (A0A671FC64)
  menadiol + (2E,6E,10E)-geranylgeranyl diphosphate = menaquinol-4 + diphosphate [RHEA:74083]
  all-trans-decaprenyl diphosphate + 4-hydroxybenzoate = 4-hydroxy-3-(all-trans-decaprenyl)benzoate + diphosphate [RHEA:44564]
